MapMan bin: Amino acid metabolism > degradation > cysteine > cysteine desulfhydrase
Species: Olea europaea
Database: MapMan bin assignment (PLAZA 5.0)
Identifier: 4.2.6.3
Parent bin: Amino acid metabolism > degradation > cysteine

Genes assigned to this bin (3):
- Oeu002566.1
- Oeu016541.1
- Oeu034027.1
